Chorismate biosynthesis in Methyloglobulus morosus KoM1

Class: Metabolic intermediate biosynthesis. Proteins placed by automatic annotation (unreviewed entries).

Sub-pathway: chorismate from D-erythrose 4-phosphate and phosphoenolpyruvate
Step 1 of 7: 3-deoxy-7-phosphoheptulonate synthase (EC 2.5.1.54). Genes: aroG (MGMO_128c00020, V5DQU2)
  D-erythrose 4-phosphate + phosphoenolpyruvate + H2O = 7-phospho-2-dehydro-3-deoxy-D-arabino-heptonate + phosphate [RHEA:14717]
Step 2 of 7: 3-dehydroquinate synthase (EC 4.2.3.4). Genes: aroB (MGMO_105c00060, V5BU05)
  7-phospho-2-dehydro-3-deoxy-D-arabino-heptonate = 3-dehydroquinate + phosphate [RHEA:21968]
Step 3 of 7: 3-dehydroquinate dehydratase (EC 4.2.1.10). Genes: aroQ (MGMO_116c00320, V5BXM7)
  3-dehydroquinate = 3-dehydroshikimate + H2O [RHEA:21096]
Step 4 of 7: shikimate dehydrogenase (NADP(+)) (EC 1.1.1.25). Genes: aroE (MGMO_45c00710, V5BYC0)
  shikimate + NADP(+) = 3-dehydroshikimate + NADPH + H(+) [RHEA:17737]
Step 5 of 7: shikimate kinase (EC 2.7.1.71). Genes: aroK (MGMO_105c00070, V5BDH8)
  shikimate + ATP = 3-phosphoshikimate + ADP + H(+) [RHEA:13121]
Step 6 of 7: 3-phosphoshikimate 1-carboxyvinyltransferase (EC 2.5.1.19). Genes: aroA (MGMO_29c00200, V5BZJ7)
  3-phosphoshikimate + phosphoenolpyruvate = 5-O-(1-carboxyvinyl)-3-phosphoshikimate + phosphate [RHEA:21256]
Step 7 of 7: chorismate synthase (EC 4.2.3.5). Genes: aroC (MGMO_107c00140, V5BYK3)
  5-O-(1-carboxyvinyl)-3-phosphoshikimate = chorismate + phosphate [RHEA:21020]
